# Solute transport (part 2 of 2)

Organism: Phyllostachys edulis
Source: MapMan bin assignment (PLAZA 5.0)

Solute transport > carrier-mediated transport, continued:
PH02Gene09548, PH02Gene21528, PH02Gene25911, PH02Gene38624, PH02Gene35188, PH02Gene33234, PH02Gene50153, PH02Gene08738, PH02Gene33454, PH02Gene11059, PH02Gene34226, PH02Gene20493, PH02Gene21291, PH02Gene10913, PH02Gene40906, PH02Gene30038, PH02Gene11080, PH02Gene38567, PH02Gene39839, PH02Gene34461, PH02Gene47802, PH02Gene09713, PH02Gene32015, PH02Gene33654, PH02Gene38772,
PH02Gene34660, PH02Gene31772, PH02Gene04567, PH02Gene13841, PH02Gene26910, PH02Gene02944, PH02Gene49277, PH02Gene15724, PH02Gene38325, PH02Gene16302, PH02Gene38266, PH02Gene26362, PH02Gene00653, PH02Gene11020, PH02Gene42263, PH02Gene45308, PH02Gene06863, PH02Gene44116, PH02Gene20769, PH02Gene28209, PH02Gene36810, PH02Gene12489, PH02Gene18935, PH02Gene04170, PH02Gene08558,
PH02Gene00257, PH02Gene05034, PH02Gene41512, PH02Gene29377, PH02Gene37545, PH02Gene45217, PH02Gene21021, PH02Gene10838, PH02Gene47873, PH02Gene36245, PH02Gene09164, PH02Gene08791, PH02Gene00641, PH02Gene26267, PH02Gene48092, PH02Gene13246, PH02Gene21781, PH02Gene10697, PH02Gene50374, PH02Gene45920, PH02Gene28364, PH02Gene19031, PH02Gene05372, PH02Gene32019, PH02Gene22601,
PH02Gene16032, PH02Gene36447, PH02Gene44441, PH02Gene13036, PH02Gene32783, PH02Gene14903, PH02Gene15017, PH02Gene07541, PH02Gene33653, PH02Gene36097, PH02Gene00651, PH02Gene29450, PH02Gene09093, PH02Gene44443, PH02Gene30818, PH02Gene10152, PH02Gene41900, PH02Gene21239, PH02Gene42980, PH02Gene47735, PH02Gene16051, PH02Gene18364, PH02Gene30286, PH02Gene41060, PH02Gene08938,
PH02Gene16992, PH02Gene15020, PH02Gene01405, PH02Gene21143, PH02Gene06661, PH02Gene19217, PH02Gene46791, PH02Gene27338, PH02Gene17743, PH02Gene38276, PH02Gene00527, PH02Gene22987, PH02Gene19206, PH02Gene39436, PH02Gene40368, PH02Gene08610, PH02Gene09765, PH02Gene15093, PH02Gene31576, PH02Gene03358, PH02Gene34625, PH02Gene30486, PH02Gene02554, PH02Gene28514, PH02Gene50154,
PH02Gene21343, PH02Gene11722, PH02Gene23088, PH02Gene10041, PH02Gene33882, PH02Gene14000, PH02Gene23481, PH02Gene22047, PH02Gene35960, PH02Gene30915, PH02Gene05721, PH02Gene13325, PH02Gene02419, PH02Gene33645, PH02Gene17158, PH02Gene14463, PH02Gene40465, PH02Gene40278, PH02Gene18399, PH02Gene15022, PH02Gene40293, PH02Gene21497, PH02Gene05859, PH02Gene28836, PH02Gene44370,
PH02Gene12765, PH02Gene23985, PH02Gene28689, PH02Gene32756, PH02Gene02974, PH02Gene08504, PH02Gene19202, PH02Gene48824, PH02Gene31538, PH02Gene40685, PH02Gene11942, PH02Gene12040, PH02Gene20502, PH02Gene21250, PH02Gene00948, PH02Gene32255, PH02Gene37007, PH02Gene07120, PH02Gene02788, PH02Gene28882, PH02Gene16502, PH02Gene02310, PH02Gene34178, PH02Gene20730, PH02Gene31756,
PH02Gene19617, PH02Gene37693, PH02Gene11366, PH02Gene47026, PH02Gene15060, PH02Gene27915, PH02Gene08408, PH02Gene46180, PH02Gene23045, PH02Gene42795, PH02Gene15951, PH02Gene23023, PH02Gene33485, PH02Gene01333, PH02Gene14259, PH02Gene20212, PH02Gene33798, PH02Gene46299, PH02Gene03605, PH02Gene01660, PH02Gene43051, PH02Gene08163, PH02Gene47591, PH02Gene43378, PH02Gene37200,
PH02Gene23451, PH02Gene27670, PH02Gene13693, PH02Gene19333, PH02Gene02995, PH02Gene00037, PH02Gene27478, PH02Gene31118, PH02Gene13091, PH02Gene13242, PH02Gene09456, PH02Gene46633, PH02Gene22299, PH02Gene04142, PH02Gene23565, PH02Gene27904, PH02Gene42392, PH02Gene20345, PH02Gene27215, PH02Gene33784, PH02Gene20192, PH02Gene32947, PH02Gene31129, PH02Gene09789, PH02Gene16176,
PH02Gene29728, PH02Gene11131, PH02Gene33022, PH02Gene00290, PH02Gene39306, PH02Gene12441, PH02Gene27436, PH02Gene21895, PH02Gene09778, PH02Gene47945, PH02Gene45932, PH02Gene44111, PH02Gene28092, PH02Gene50123, PH02Gene23900, PH02Gene09489, PH02Gene04461, PH02Gene48474, PH02Gene46766, PH02Gene06531, PH02Gene11354, PH02Gene00780, PH02Gene19630, PH02Gene35094, PH02Gene07695,
PH02Gene13548, PH02Gene37280, PH02Gene02170, PH02Gene11880, PH02Gene00488, PH02Gene40299, PH02Gene22170, PH02Gene06987, PH02Gene30187, PH02Gene15556, PH02Gene12152, PH02Gene03214, PH02Gene48106, PH02Gene31543, PH02Gene00283, PH02Gene43998, PH02Gene15019, PH02Gene38102, PH02Gene23691, PH02Gene29676, PH02Gene24152, PH02Gene10808, PH02Gene29180, PH02Gene18829, PH02Gene37134,
PH02Gene28109, PH02Gene17205, PH02Gene00669, PH02Gene00456, PH02Gene11067, PH02Gene16212, PH02Gene04653, PH02Gene32768, PH02Gene19324, PH02Gene31981, PH02Gene02557, PH02Gene10374, PH02Gene14276, PH02Gene42774, PH02Gene29229, PH02Gene27182, PH02Gene28723, PH02Gene20727, PH02Gene46365, PH02Gene16606, PH02Gene07338, PH02Gene50532, PH02Gene41486, PH02Gene05384, PH02Gene21300,
PH02Gene35041, PH02Gene05924, PH02Gene13209, PH02Gene21346, PH02Gene22815, PH02Gene49865, PH02Gene29813, PH02Gene12982, PH02Gene39787, PH02Gene15032, PH02Gene28171, PH02Gene32347, PH02Gene30391, PH02Gene03801, PH02Gene12058, PH02Gene19325, PH02Gene15150, PH02Gene35302, PH02Gene47001, PH02Gene35453, PH02Gene46446, PH02Gene18365, PH02Gene03975, PH02Gene36005, PH02Gene23516,
PH02Gene20878, PH02Gene24994, PH02Gene25367, PH02Gene03208, PH02Gene32351, PH02Gene48531, PH02Gene26904, PH02Gene39330, PH02Gene47124, PH02Gene31468, PH02Gene15429, PH02Gene32469, PH02Gene32890, PH02Gene50836, PH02Gene00545, PH02Gene12083, PH02Gene42631, PH02Gene04159, PH02Gene16473, PH02Gene37535, PH02Gene47464, PH02Gene42151, PH02Gene32309, PH02Gene13659, PH02Gene10885,
PH02Gene46001, PH02Gene38154, PH02Gene48050, PH02Gene35169, PH02Gene32214, PH02Gene50616, PH02Gene04780, PH02Gene01208, PH02Gene37080, PH02Gene10350, PH02Gene36140, PH02Gene49660, PH02Gene47840, PH02Gene37523, PH02Gene15018, PH02Gene34140, PH02Gene40423, PH02Gene27079, PH02Gene31969, PH02Gene37260, PH02Gene09211, PH02Gene22064, PH02Gene16103, PH02Gene47666, PH02Gene02509,
PH02Gene29684, PH02Gene02193, PH02Gene11787, PH02Gene14233, PH02Gene43593, PH02Gene36644, PH02Gene31324, PH02Gene17930, PH02Gene03581, PH02Gene46869, PH02Gene44956, PH02Gene22844, PH02Gene21341, PH02Gene02273, PH02Gene03828, PH02Gene46168, PH02Gene35186, PH02Gene25391, PH02Gene34385, PH02Gene18229, PH02Gene18088, PH02Gene06361, PH02Gene37435, PH02Gene34208, PH02Gene06527,
PH02Gene31318, PH02Gene21580, PH02Gene19109, PH02Gene36477, PH02Gene17965, PH02Gene29908, PH02Gene15514, PH02Gene06836, PH02Gene32668, PH02Gene39162, PH02Gene07716, PH02Gene33181, PH02Gene29520, PH02Gene48754, PH02Gene50704, PH02Gene33441, PH02Gene50416, PH02Gene37329, PH02Gene50529, PH02Gene22267, PH02Gene15097, PH02Gene20814, PH02Gene25225, PH02Gene37297, PH02Gene17079,
PH02Gene10153, PH02Gene21196, PH02Gene37445, PH02Gene28481, PH02Gene43405, PH02Gene27534, PH02Gene47949, PH02Gene21553, PH02Gene07877, PH02Gene18056, PH02Gene23578, PH02Gene43238, PH02Gene41237, PH02Gene32146, PH02Gene04741, PH02Gene05025, PH02Gene02682, PH02Gene04965, PH02Gene19205, PH02Gene11869, PH02Gene10067, PH02Gene01279, PH02Gene33482, PH02Gene46956, PH02Gene42981,
PH02Gene34424, PH02Gene44438, PH02Gene22735, PH02Gene23466, PH02Gene40294, PH02Gene40601, PH02Gene02424, PH02Gene28735, PH02Gene11169, PH02Gene34235, PH02Gene03857, PH02Gene31816, PH02Gene32538, PH02Gene41868, PH02Gene06899, PH02Gene09320, PH02Gene25052, PH02Gene06784, PH02Gene16278, PH02Gene11235, PH02Gene39709, PH02Gene37948, PH02Gene16282, PH02Gene41981, PH02Gene11566,
PH02Gene27455, PH02Gene39084, PH02Gene20864, PH02Gene50239, PH02Gene25161, PH02Gene31214, PH02Gene29744, PH02Gene32345, PH02Gene40918, PH02Gene23681, PH02Gene45124, PH02Gene01748, PH02Gene16132, PH02Gene15061, PH02Gene51096, PH02Gene17471, PH02Gene48788, PH02Gene48470, PH02Gene41132, PH02Gene30766, PH02Gene21251, PH02Gene23745, PH02Gene48570, PH02Gene27385, PH02Gene48656,
PH02Gene27909, PH02Gene35560, PH02Gene21724, PH02Gene02810, PH02Gene15283, PH02Gene13090, PH02Gene21354, PH02Gene39018, PH02Gene19201, PH02Gene48969, PH02Gene23879, PH02Gene00485, PH02Gene37610, PH02Gene37187, PH02Gene02018, PH02Gene28712, PH02Gene47915, PH02Gene45991, PH02Gene07483, PH02Gene38969, PH02Gene19871, PH02Gene38978, PH02Gene29594, PH02Gene42931, PH02Gene01912,
PH02Gene45069, PH02Gene29333, PH02Gene37155, PH02Gene24369, PH02Gene25406, PH02Gene35161, PH02Gene25216, PH02Gene30390, PH02Gene46070, PH02Gene01614, PH02Gene09710, PH02Gene02192, PH02Gene17355, PH02Gene43504, PH02Gene07022, PH02Gene20638, PH02Gene03984, PH02Gene44009, PH02Gene28427, PH02Gene03876, PH02Gene50499, PH02Gene39388, PH02Gene01640, PH02Gene04625, PH02Gene33248,
PH02Gene25997, PH02Gene10766, PH02Gene14801, PH02Gene26109, PH02Gene44036, PH02Gene32344, PH02Gene39555, PH02Gene23453, PH02Gene50899, PH02Gene41442, PH02Gene21704, PH02Gene30800, PH02Gene13932, PH02Gene18293, PH02Gene18649, PH02Gene04538, PH02Gene03602, PH02Gene18414, PH02Gene07324, PH02Gene15502, PH02Gene31439, PH02Gene11547, PH02Gene37531, PH02Gene24213, PH02Gene30911,
PH02Gene45286, PH02Gene46622, PH02Gene22405, PH02Gene01684, PH02Gene31330, PH02Gene05756, PH02Gene23632, PH02Gene32670, PH02Gene49043, PH02Gene06035, PH02Gene03399, PH02Gene00099, PH02Gene03618, PH02Gene11670, PH02Gene01523, PH02Gene30516, PH02Gene22455, PH02Gene25754, PH02Gene29683, PH02Gene41461, PH02Gene48076, PH02Gene11741, PH02Gene38796, PH02Gene20430, PH02Gene37479,
PH02Gene28718, PH02Gene01924, PH02Gene40254, PH02Gene19013, PH02Gene08418, PH02Gene29785, PH02Gene28060, PH02Gene33487, PH02Gene07588, PH02Gene23996, PH02Gene13592, PH02Gene24051, PH02Gene29600, PH02Gene14241, PH02Gene48009, PH02Gene15282, PH02Gene25756, PH02Gene30916, PH02Gene19389, PH02Gene20259, PH02Gene39469, PH02Gene41203, PH02Gene15825, PH02Gene26432, PH02Gene43086,
PH02Gene42926, PH02Gene14023, PH02Gene44436, PH02Gene28558, PH02Gene19978, PH02Gene41387, PH02Gene48212, PH02Gene32659, PH02Gene05666, PH02Gene44446, PH02Gene21248, PH02Gene32083, PH02Gene40905, PH02Gene35477, PH02Gene08448, PH02Gene50909, PH02Gene49085, PH02Gene07200, PH02Gene30006, PH02Gene08121, PH02Gene47710, PH02Gene02274, PH02Gene23541, PH02Gene01421, PH02Gene23564,
PH02Gene13169, PH02Gene35775, PH02Gene47657, PH02Gene33865, PH02Gene11253, PH02Gene15886, PH02Gene33646, PH02Gene38463, PH02Gene08178, PH02Gene34641, PH02Gene36019, PH02Gene46029, PH02Gene31823, PH02Gene30303, PH02Gene34868, PH02Gene41685, PH02Gene24702, PH02Gene09573, PH02Gene47914, PH02Gene43000, PH02Gene20888, PH02Gene00927, PH02Gene05180, PH02Gene33478, PH02Gene16186,
PH02Gene05297, PH02Gene04359, PH02Gene44408, PH02Gene43505, PH02Gene12566, PH02Gene42508, PH02Gene16568, PH02Gene22355, PH02Gene42105, PH02Gene33484, PH02Gene49180, PH02Gene17880, PH02Gene17904, PH02Gene37387, PH02Gene09278, PH02Gene04880, PH02Gene32030, PH02Gene05312, PH02Gene26725, PH02Gene07002, PH02Gene09892, PH02Gene03481, PH02Gene38610, PH02Gene31680, PH02Gene29828,
PH02Gene29130, PH02Gene49757, PH02Gene02812, PH02Gene23213, PH02Gene39291, PH02Gene39512, PH02Gene06639, PH02Gene02911, PH02Gene40653, PH02Gene20929, PH02Gene41398, PH02Gene49456, PH02Gene38019, PH02Gene08242, PH02Gene06063, PH02Gene26792, PH02Gene34134, PH02Gene46623, PH02Gene16595, PH02Gene33843, PH02Gene03958, PH02Gene13876, PH02Gene35776, PH02Gene46234, PH02Gene11393,
PH02Gene12287, PH02Gene16640, PH02Gene09212, PH02Gene18488, PH02Gene39068, PH02Gene47167, PH02Gene45694, PH02Gene25962, PH02Gene21527, PH02Gene09806, PH02Gene50571, PH02Gene21069, PH02Gene07076, PH02Gene32754, PH02Gene41381, PH02Gene28963, PH02Gene49607, PH02Gene17871, PH02Gene10700, PH02Gene50789, PH02Gene10266, PH02Gene33599, PH02Gene37971, PH02Gene27554, PH02Gene40602,
PH02Gene50564, PH02Gene30544, PH02Gene14570, PH02Gene11673, PH02Gene37931, PH02Gene38797, PH02Gene43721, PH02Gene29868, PH02Gene43294, PH02Gene50277, PH02Gene17038, PH02Gene06227, PH02Gene03394, PH02Gene28793, PH02Gene05385, PH02Gene33193, PH02Gene07579, PH02Gene29915, PH02Gene25587, PH02Gene03438, PH02Gene05460, PH02Gene11081, PH02Gene27777, PH02Gene27889, PH02Gene10135,
PH02Gene44884, PH02Gene37003, PH02Gene11365, PH02Gene43756, PH02Gene17908, PH02Gene03467, PH02Gene27179, PH02Gene46027, PH02Gene12660, PH02Gene47704, PH02Gene23997, PH02Gene43386, PH02Gene18845, PH02Gene24219, PH02Gene42543, PH02Gene47428, PH02Gene42799, PH02Gene23990

Solute transport > channels (298):
PH02Gene00500, PH02Gene00514, PH02Gene00519, PH02Gene00558, PH02Gene00592, PH02Gene00608, PH02Gene00638, PH02Gene01047, PH02Gene01508, PH02Gene01509, PH02Gene01536, PH02Gene01537, PH02Gene01546, PH02Gene01889, PH02Gene01933, PH02Gene01970, PH02Gene01971, PH02Gene02203, PH02Gene02319, PH02Gene02602, PH02Gene02615, PH02Gene02675, PH02Gene02676, PH02Gene02678, PH02Gene02866,
PH02Gene02991, PH02Gene03046, PH02Gene03104, PH02Gene03168, PH02Gene03315, PH02Gene03316, PH02Gene03579, PH02Gene03621, PH02Gene03720, PH02Gene03770, PH02Gene03957, PH02Gene04465, PH02Gene05037, PH02Gene05090, PH02Gene05259, PH02Gene05309, PH02Gene05643, PH02Gene06334, PH02Gene06335, PH02Gene06447, PH02Gene06517, PH02Gene06638, PH02Gene06649, PH02Gene06650, PH02Gene06653,
PH02Gene07319, PH02Gene07666, PH02Gene07673, PH02Gene08118, PH02Gene08234, PH02Gene08270, PH02Gene08331, PH02Gene08352, PH02Gene08436, PH02Gene08780, PH02Gene08796, PH02Gene08835, PH02Gene09173, PH02Gene09219, PH02Gene09304, PH02Gene09431, PH02Gene09441, PH02Gene09632, PH02Gene09966, PH02Gene09968, PH02Gene09969, PH02Gene09971, PH02Gene09974, PH02Gene10020, PH02Gene10120,
PH02Gene10145, PH02Gene10399, PH02Gene10500, PH02Gene10854, PH02Gene10856, PH02Gene10858, PH02Gene10869, PH02Gene10903, PH02Gene10964, PH02Gene11024, PH02Gene11091, PH02Gene11167, PH02Gene11168, PH02Gene11170, PH02Gene11174, PH02Gene11178, PH02Gene11541, PH02Gene11629, PH02Gene11953, PH02Gene12172, PH02Gene12208, PH02Gene12285, PH02Gene12350, PH02Gene12443, PH02Gene12470,
PH02Gene12576, PH02Gene12578, PH02Gene13594, PH02Gene14058, PH02Gene14098, PH02Gene14217, PH02Gene14831, PH02Gene15249, PH02Gene15314, PH02Gene15327, PH02Gene15452, PH02Gene15904, PH02Gene16268, PH02Gene16291, PH02Gene17300, PH02Gene17547, PH02Gene17574, PH02Gene18012, PH02Gene18102, PH02Gene18675, PH02Gene18960, PH02Gene18998, PH02Gene18999, PH02Gene19001, PH02Gene19002,
PH02Gene19066, PH02Gene19098, PH02Gene19102, PH02Gene19163, PH02Gene19236, PH02Gene19456, PH02Gene19532, PH02Gene19723, PH02Gene19725, PH02Gene20155, PH02Gene20165, PH02Gene20553, PH02Gene20677, PH02Gene20877, PH02Gene20948, PH02Gene21238, PH02Gene21247, PH02Gene21395, PH02Gene21615, PH02Gene21619, PH02Gene21677, PH02Gene21711, PH02Gene21937, PH02Gene22103, PH02Gene22131,
PH02Gene22305, PH02Gene22311, PH02Gene22316, PH02Gene22435, PH02Gene22712, PH02Gene22907, PH02Gene23123, PH02Gene23169, PH02Gene23263, PH02Gene23321, PH02Gene23841, PH02Gene24267, PH02Gene24336, PH02Gene24451, PH02Gene24463, PH02Gene24966, PH02Gene25481, PH02Gene26134, PH02Gene26383, PH02Gene26386, PH02Gene26417, PH02Gene26640, PH02Gene26641, PH02Gene26680, PH02Gene26684,
PH02Gene26685, PH02Gene26718, PH02Gene26723, PH02Gene27137, PH02Gene27363, PH02Gene27430, PH02Gene27735, PH02Gene27980, PH02Gene27982, PH02Gene27996, PH02Gene28162, PH02Gene28384, PH02Gene28539, PH02Gene28561, PH02Gene28696, PH02Gene29449, PH02Gene29711, PH02Gene30225, PH02Gene30254, PH02Gene30347, PH02Gene30512, PH02Gene30663, PH02Gene30963, PH02Gene30982, PH02Gene31025,
PH02Gene31139, PH02Gene31308, PH02Gene31681, PH02Gene31838, PH02Gene31873, PH02Gene31944, PH02Gene32177, PH02Gene32359, PH02Gene32771, PH02Gene32950, PH02Gene33005, PH02Gene33453, PH02Gene33633, PH02Gene33634, PH02Gene33945, PH02Gene34462, PH02Gene34465, PH02Gene34530, PH02Gene34604, PH02Gene34637, PH02Gene34948, PH02Gene35054, PH02Gene35134, PH02Gene35583, PH02Gene35810,
PH02Gene36023, PH02Gene36174, PH02Gene36690, PH02Gene37605, PH02Gene37704, PH02Gene37960, PH02Gene38502, PH02Gene38722, PH02Gene38759, PH02Gene38883, PH02Gene38887, PH02Gene39285, PH02Gene39662, PH02Gene39708, PH02Gene39908, PH02Gene40022, PH02Gene40446, PH02Gene41245, PH02Gene41494, PH02Gene41585, PH02Gene41826, PH02Gene42050, PH02Gene42054, PH02Gene42059, PH02Gene42196,
PH02Gene42200, PH02Gene42322, PH02Gene42577, PH02Gene42578, PH02Gene42604, PH02Gene42646, PH02Gene42685, PH02Gene42814, PH02Gene42825, PH02Gene42894, PH02Gene43404, PH02Gene43492, PH02Gene43577, PH02Gene43579, PH02Gene43580, PH02Gene43581, PH02Gene43726, PH02Gene43909, PH02Gene44120, PH02Gene44225, PH02Gene44819, PH02Gene45054, PH02Gene45539, PH02Gene45563, PH02Gene45743,
PH02Gene45925, PH02Gene46023, PH02Gene46057, PH02Gene46846, PH02Gene46996, PH02Gene47042, PH02Gene47161, PH02Gene47192, PH02Gene47278, PH02Gene47365, PH02Gene47656, PH02Gene47853, PH02Gene48045, PH02Gene48421, PH02Gene48584, PH02Gene49451, PH02Gene49480, PH02Gene50208, PH02Gene50240, PH02Gene50592, PH02Gene50792, PH02Gene50875, PH02Gene51470

Solute transport > porins (28):
PH02Gene04622, PH02Gene05044, PH02Gene08920, PH02Gene10039, PH02Gene11906, PH02Gene11984, PH02Gene12609, PH02Gene15024, PH02Gene17237, PH02Gene21319, PH02Gene21462, PH02Gene24293, PH02Gene27392, PH02Gene27717, PH02Gene27824, PH02Gene27911, PH02Gene28328, PH02Gene28697, PH02Gene30711, PH02Gene31709, PH02Gene32271, PH02Gene33395, PH02Gene38885, PH02Gene42645, PH02Gene44096,
PH02Gene44533, PH02Gene46578, PH02Gene49046

Identifier: 24
Child terms with annotated genes: Solute transport > primary active transport (342); Solute transport > carrier-mediated transport (1593); Solute transport > channels (298); Solute transport > porins (28)
